One subsystem of AGORA2 Megamonas rupellensis DSM 19944, a genome-scale metabolic model of Megamonas rupellensis DSM 19944, version 2.01: 14 reactions and 13 genes.
Reactions are grouped by the subsystem they have in other AGORA2 strains.

reaction | equation | compartment | EC | gene rule | PMID
N-Acetylneuraminate lyase | N-acetylneuraminate => N-acetyl-D-mannosamine + Pyruvate | cytoplasm | 4.1.3.3 | F553_RS0101900 | -
N-Acetyl-D-Mannosamine Kinase | N-acetyl-D-mannosamine + ATP => N-acetyl-D-mannosamine 6-phosphate(2-) + ADP + H+ | cytoplasm | 2.7.1.60 | F553_RS0101920 | -
N-acetylmannosamine 6-phosphate epimerase | N-acetyl-D-mannosamine 6-phosphate(2-) <=> N-acetyl-D-glucosamine 6-phosphate(2-) | cytoplasm | 5.1.3.9 | F553_RS0101895 | -
N-Acetylglucosamine-6-Phosphate Deacetylase | N-acetyl-D-glucosamine 6-phosphate(2-) + H2O => Acetate + D-Glucosamine 6-phosphate | cytoplasm | 3.5.1.25 | nagA [F553_RS0105185] | -
Glucosamine-6-Phosphate Deaminase | D-Glucosamine 6-phosphate + H2O => D-Fructose 6-phosphate + Ammonium | cytoplasm | 3.5.99.6 | nagB [F553_RS0101930] | -
Glutamine-Fructose-6-Phosphate Transaminase | D-Fructose 6-phosphate + L-glutamine => D-Glucosamine 6-phosphate + L-glutamate | cytoplasm | 2.6.1.16 | glmS [F553_RS0104335] | -
UDP-N-acetyl-D-glucosamine 2-epimerase (Hydrolysis) | H2O + UDP-N-acetyl-alpha-D-glucosamine(2-) <=> N-acetyl-D-mannosamine + H+ + UDP | cytoplasm | 3.2.1.183, 5.1.3.14, 5.1.3.7 | wecB [F553_RS0108285] | -
Hexosaminidase | N,N-diacetylchitobiose + H2O <=> 2 N-acetyl-D-glucosamine | cytoplasm | 3.2.1.52 | F553_RS0107100 | -
UDP-N-Acetylglucosamine Diphosphorylase | N-Acetyl-D-glucosamine 1-phosphate + H+ + UTP => Diphosphate + UDP-N-acetyl-alpha-D-glucosamine(2-) | cytoplasm | 2.7.7.23 | glmU [F553_RS0110575] and glmU [F553_RS0110575] | -
UDP-N-acetylglucosamine 2-epimerase | UDP-N-acetyl-alpha-D-glucosamine(2-) <=> UDP-N-acetyl-D-mannosamine | cytoplasm | 5.1.3.14 | wecB [F553_RS0108285] | -
beta-1,4-N-acetylmannosaminyltransferase | UDP-N-acetyl-D-mannosamine + Undecaprenyl diphospho N-acetyl-glucosamine <=> N-Acetyl-beta-D-mannosaminyl-1,4-N-acetyl-D- glucosaminyldiphosphoundecaprenol + H+ + UDP | cytoplasm | 2.4.1.187 | F553_RS0106310 | -
UDP-N-Acetylglucosamine 4-Epimerase | UDP-N-acetyl-alpha-D-glucosamine(2-) <=> UDP-N-acetyl-D-galactosamine(2-) | cytoplasm | 5.1.3.7 | galE [F553_RS0108825] | -
UDP-N-acetylglucosamine acyltransferase | (R)-3-Hydroxytetradecanoyl-[acyl-carrier protein] + UDP-N-acetyl-alpha-D-glucosamine(2-) <=> acyl carrier protein + UDP-3-O-(3-hydroxytetradecanoyl)-N-acetylglucosamine | cytoplasm | 2.3.1.129 | lpxA [F553_RS0102035] | -
UDP-N-acetylglucosamine 1-carboxyvinyltransferase (EC 2.5.1.7) | Phosphoenolpyruvate + UDP-N-acetyl-alpha-D-glucosamine(2-) <=> phosphate + UDP-N-acetyl-3-O-(1-carboxyvinyl)-D-glucosamine | cytoplasm | 2.5.1.7 | murA [F553_RS0105390] | -

Subsystem: Aminosugar metabolism